Biosynthesis of type II polyketide products - Nonomuraea fuscirosea
KEGG pathway nfs01057
Organism: Nonomuraea fuscirosea (Prokaryotes > Bacteria > Actinomycetota > Nonomuraea)
Projected from a reference pathway through KEGG orthologs, so not all of it need apply to this organism.
Class: Metabolism > Metabolism of terpenoids and polyketides

Reactions:
- (S)-DNPA <=> 6-Deoxydihydrokalafungin (R06695). Catalysed by enoyl reductase: OIE67_40760.
- Octaketide bicyclic intermediate => (R)-Chiral alcohol. Octaketide bicyclic intermediate + NADPH + H+ <=> (R)-Chiral alcohol + NADP+ (R09309, EC 1.1.1.-). Catalysed by ketoreductase RED2: OIE67_20860.
- (R)-Chiral alcohol <=> (R)-Hemiketal (R09310). Catalysed by ketoreductase RED2: OIE67_20860.
- 7,9,12-Octaketide intermediate 3 => Octaketide bicyclic intermediate. 7,9,12-Octaketide intermediate 3 <=> Octaketide bicyclic intermediate + H2O (R09305, EC 4.-.-.-). Catalysed by cyclase: OIE67_51510.
